Pathway: Plant hormone signal transduction - Ostreococcus tauri
KEGG pathway ota04075
Organism: Ostreococcus tauri (Eukaryotes > Plants > Green algae > Mamiellophyceae)
Genes are placed on KEGG's reference pathway by orthology. The organism may not use every step.
Class: Environmental Information Processing > Signal transduction

## Interactions and regulation (reference wiring, genes placed by orthology)
* OT_ostta20g00290 [PMA1]/OT_ostta06g01380 [PMA1] is linked to H+ (relation type not given).

## Genes
* OT_ostta09g04050: Mitogen-activated protein (MAP) kinase, conserved site [K14512; EC 2.7.11.24]
* OT_ostta20g00290: Cation-transporting P-type ATPase [K01535; EC 7.1.2.1]
* OT_ostta06g01380: P-type ATPase, phosphorylation site [K01535; EC 7.1.2.1]
* OT_ostta08g04240: Signal transduction histidine kinase,phosphotransfer (Hpt) domain [K14490]
* OT_ostta01g02850: Serine/threonine-protein kinase, active site [K14498; EC 2.7.11.1]
* OT_ostta03g01180: Serine/threonine-/ dual specificity protein kinase, catalytic domain [K14498; EC 2.7.11.1]
* OT_ostta12g01250: Armadillo repeat-containing protein 3 and Serine/threonine-protein kinase CTR1 [K14510; EC 2.7.11.1]
